L-leucine biosynthesis in Paranoxybacillus vitaminiphilus

Class: Amino-acid biosynthesis. Proteins placed by automatic annotation (unreviewed entries).

Sub-pathway: L-leucine from 3-methyl-2-oxobutanoate
Step 1 of 4: 2-isopropylmalate synthase (EC 2.3.3.13). Genes: leuA (B0I26_103310, A0A327YTM6)
  3-methyl-2-oxobutanoate + acetyl-CoA + H2O = (2S)-2-isopropylmalate + CoA + H(+) [RHEA:21524]
Step 2 of 4: 3-isopropylmalate dehydratase (EC 4.2.1.33). Genes: leuC (B0I26_103312, A0A327YLH7), leuD (B0I26_103313, A0A327YLR2)
  (2R,3S)-3-isopropylmalate = (2S)-2-isopropylmalate [RHEA:32287]
Step 3 of 4: 3-isopropylmalate dehydrogenase (EC 1.1.1.85). Genes: leuB (B0I26_103311, A0A327YK83)
  (2R,3S)-3-isopropylmalate + NAD(+) = 4-methyl-2-oxopentanoate + CO2 + NADH [RHEA:32271]
Step 4 of 4: branched-chain-amino-acid transaminase (EC 2.6.1.42). Genes: ilvE (B0I26_103305, A0A327YNX2)
  L-valine + 2-oxoglutarate = 3-methyl-2-oxobutanoate + L-glutamate [RHEA:24813]
  L-leucine + 2-oxoglutarate = 4-methyl-2-oxopentanoate + L-glutamate [RHEA:18321]
  L-isoleucine + 2-oxoglutarate = (S)-3-methyl-2-oxopentanoate + L-glutamate [RHEA:24801]
